Acetyl-CoA biosynthesis in Naasia lichenicola

Class: Metabolic intermediate biosynthesis. Proteins placed by automatic annotation (unreviewed entries).

Sub-pathway: acetyl-CoA from acetate
Step 1 of 2: acetate kinase (EC 2.7.2.1). Genes: ackA (E6C64_07130, A0A4S4FQX2)
  acetate + ATP = acetyl phosphate + ADP [RHEA:11352]
Step 2 of 2: phosphate acetyltransferase (EC 2.3.1.8). Genes: E6C64_07135 (A0A4S4FNJ7)
  acetyl-CoA + phosphate = acetyl phosphate + CoA [RHEA:19521]
